Organism: Mus musculus (translated from human by orthology)

Regulation collected from pathway and interaction resources:
Prkdc (DNA-dependent protein kinase catalytic subunit) acts on [this gene product] [PhosphoSite, RLIMS-P, SPIKE, Sparser, iPTMnet; PMID 17997173, 27365398, 20085707]
Daxx inhibits [this gene product] [Lit-BM-17, SIGNOR; PMID 20185822]
Signalling regulators without a cited paper, each activates [this gene product]: Bmpr1a, Bub1, Chek2, Haspin, Hspa1a, Hspa1b, Ifng, Itk, Raf1, Tgfbr2, Vrk1 [Wang]
Daxx represses transcription of [this gene product] [TRRUST; PMID 20185822]
Transcription factors without a cited paper, each regulates transcription of [this gene product]: Jun [JASPAR, RegNetwork, TRED, DoRothEA confidence C]
Phosphorylation at Thr69 by Prkdc [PhosphoSite, RLIMS-P, Sparser; PMID 17997173]
Phosphorylation at Ser157 by Prkdc [PhosphoSite, RLIMS-P, Sparser; PMID 17997173]
Binding partners, no direction known: Abl1 [DOMINO, SPIKE; PMID 17474147]; [this gene product] [HINT, HPRD, IntAct, Lit-BM-17; PMID 10748110, 11533054, 12929931, 15712268, 20185822, 28540407]; Crebbp [HINT, HPRD, Lit-BM-17; PMID 10748110, 12929931]; Crk [DOMINO, SPIKE; PMID 17474147]; Fyn [DOMINO, SPIKE; PMID 17474147]; Grb2 [DOMINO, SPIKE; PMID 17474147]; H3c1; H3c8; H3c10; H3c11 [DOMINO, IntAct, Lit-BM-17, SPIKE; PMID 18292755]; H3c2; H3c3; H3c4; H3c6; H3c7; H3c13; H3c14; H3c15 [DOMINO, IntAct, Lit-BM-17, SPIKE; PMID 18292755]; Nck1 [DOMINO, SPIKE; PMID 17474147]; Pik3r1 [DOMINO, SPIKE; PMID 17474147]; Plcg1 [DOMINO, InnateDB, SPIKE; PMID 17474147]; Src [DOMINO, SPIKE; PMID 17474147]

Target: Aire
Identifier: Q9Z0E3
Protein name: Autoimmune regulator